A KEGG organism pathway
Organism: Xenorhabdus griffiniae (Prokaryotes > Bacteria > Enterobacteria > Xenorhabdus)
Projected from a reference pathway through KEGG orthologs, so not all of it need apply to this organism.
Only part of this genome's gene assignments is listed here.

## Reactions
* L-4-Hydroxyphenylglycine + L-Arginine + L-Serine => Nocardicin G. 5 ATP + 3 L-4-Hydroxyphenylglycine + L-Arginine + L-Serine + H2O <=> 5 AMP + 5 Diphosphate + Nocardicin G + L-4-Hydroxyphenylglycyl-L-arginine (R10880). Catalysed by MbtH protein: QL128_17870.
* L-Aspartate => 4-Phospho-L-aspartate. ATP + L-Aspartate <=> ADP + 4-Phospho-L-aspartate (R00480, EC 2.7.2.4). Catalysed by aspartate kinase: lysC (QL128_03375); bifunctional aspartokinase / homoserine dehydrogenase 1: thrA (QL128_17425); bifunctional aspartokinase / homoserine dehydrogenase 2: QL128_20290.
* Sulfate => Adenylyl sulfate. ATP + Sulfate <=> Diphosphate + Adenylyl sulfate (R00529, EC 2.7.7.4). Catalysed by sulfate adenylyltransferase subunit 1: cysN (QL128_03740); sulfate adenylyltransferase subunit 2: cysD (QL128_03735).
* Pyruvate + L-Aspartate 4-semialdehyde => (2S,4S)-4-Hydroxy-2,3,4,5-tetrahydrodipicolinate. L-Aspartate 4-semialdehyde + Pyruvate <=> (2S,4S)-4-Hydroxy-2,3,4,5-tetrahydrodipicolinate + H2O (R10147, EC 4.3.3.7). Catalysed by 4-hydroxy-tetrahydrodipicolinate synthase: dapA (QL128_08020).
* (2S,4S)-4-Hydroxy-2,3,4,5-tetrahydrodipicolinate => 2,3,4,5-Tetrahydrodipicolinate. 2,3,4,5-Tetrahydrodipicolinate + NAD+ + H2O <=> (2S,4S)-4-Hydroxy-2,3,4,5-tetrahydrodipicolinate + NADH + H+ (R04198, EC 1.17.1.8). Catalysed by 4-hydroxy-tetrahydrodipicolinate reductase: dapB (QL128_17540).
* (2S,4S)-4-Hydroxy-2,3,4,5-tetrahydrodipicolinate => 2,3,4,5-Tetrahydrodipicolinate. 2,3,4,5-Tetrahydrodipicolinate + NADP+ + H2O <=> (2S,4S)-4-Hydroxy-2,3,4,5-tetrahydrodipicolinate + NADPH + H+ (R04199, EC 1.17.1.8). Catalysed by 4-hydroxy-tetrahydrodipicolinate reductase: dapB.

This pathway is Monobactam biosynthesis - Xenorhabdus griffiniae.
KEGG pathway xgr00261
Class: Metabolism > Biosynthesis of other secondary metabolites

Monobactams are beta-lactam antibiotics containing a monocyclic beta-lactam nucleus, which is structurally different from penicillin and cephalosporin core structures with another fused ring. This diagram shows biosynthesis of nocardicin A, a naturally occurring monobactam, via the pentapeptide formed by condensation of L-4-hydroxyphenylglycine (L-pHPG), L-arginine and L-serine. Other naturally occurring monobactams are also shown but the biosynthetic pathway is not yet fully characterized. Sulfazecin and other 3-aminomonobactamic acid derivatives are derived from serine or threonine, and tabtoxinine-beta-lactam is a phytotoxin. Aztreonam, a synthetic monobactam originally isolated as SQ 26,180 from Chromobacterium violaceum, is the first clinically used monobactam.
